Organism: Solanum tuberosum
Source: MapMan bin assignment (PLAZA 5.0)

Genes assigned to this bin (2):
- PGSC0003DMG400029074
- LOC102581878 (adenine/guanine permease AZG2)

MapMan bin: Solute transport > carrier-mediated transport > APC superfamily > NCS-2 family > purine transporter (AZG)
Identifier: 24.2.3.3.1
Parent bin: Solute transport > carrier-mediated transport > APC superfamily > NCS-2 family
